A KEGG organism pathway
Organism: Entomospira nematocerorum (Prokaryotes > Bacteria > Spirochaetota > Entomospira)
Genes are placed on KEGG's reference pathway by orthology. The organism may not use every step.
Only part of this genome's gene assignments is listed here.

Genes:
- flgB (PVA44_00715): flagellar basal-body rod protein FlgB [K02387]
- flgC (PVA44_00710): flagellar basal-body rod protein FlgC [K02388]
- flgE (PVA44_00655): flagellar hook protein FlgE [K02390]
- flgK (PVA44_02910): flagellar hook-associated protein 1 [K02396]
- flhA (PVA44_03825): flagellar biosynthesis protein FlhA [K02400]
- whiG (PVA44_05920): RNA polymerase sigma factor FliA [K02405]
- PVA44_02730: flagellin [K02406]
- fliD (PVA44_02740): flagellar hook-associated protein 2 [K02407]
- fliE (PVA44_00705): flagellar hook-basal body complex protein FliE [K02408]
- fliF (PVA44_00700): flagellar M-ring protein FliF [K02409]
- fliH (PVA44_00685): flagellar assembly protein FliH [K02411]
- fliM (PVA44_02960): flagellar motor switch protein FliM [K02416]
- fliN (PVA44_02955): flagellar motor switch protein FliN [K02417]
- fliP (PVA44_02945): flagellar biosynthesis protein FliP [K02419]
- fliQ (PVA44_02940): flagellar biosynthesis protein FliQ [K02420]
- fliR (PVA44_02935): flagellar biosynthesis protein FliR [K02421]
- fliS (PVA44_06030): flagellar secretion chaperone FliS [K02422]

Name of this pathway: Flagellar assembly - Entomospira nematocerorum
KEGG pathway enem02040
Class: Cellular Processes > Cell motility
